MapMan bin: Cell cycle organisation > mitosis and meiosis > meiotic recombination > DNA strand exchange > RPA presynaptic filament assembly factor complex > component RPA3
Species: Setaria viridis
Database: MapMan bin assignment (PLAZA 5.0)
Identifier: 13.3.5.4.4.3
Parent bin: Cell cycle organisation > mitosis and meiosis > meiotic recombination > DNA strand exchange > RPA presynaptic filament assembly factor complex

Genes assigned to this bin (2):
- LOC117839122 (replication protein A 14 kDa subunit)
- LOC117854839 (replication protein A 14 kDa subunit)
